Anaplerotic Reactions in Sphingobium cloacae NBRC 102517
Subsystem of EMBL GEMs Sphingobium cloacae NBRC 102517, a genome-scale metabolic model of Sphingobium cloacae NBRC 102517. It holds 6 reactions and 10 genes.
The model file names no subsystems; reactions are grouped by the subsystem or pathway that their identifiers have in BiGG, VMH, KEGG or MetaCyc, so a group may be only a fragment of its pathway.

- Isocitrate → Glyoxylate + Succinate in the cytosol. Isocitrate lyase (EC 4.1.3.1), encoded by WP_066514453.1.
- Acetyl-CoA + Glyoxylate + H2O → CoA + H+ + L-Malate in the cytosol. Malate synthase (EC 2.3.3.9), encoded by WP_066516027.1.
- L-Malate + NADP+ → CO2 + NADPH + Pyruvate in the cytosol. Malic enzyme (NADP) (EC 1.1.1.40), encoded by WP_066515820.1 or WP_066517100.1.
- H2O + Diphosphate → H+ + 2 Phosphate in the cytosol. Inorganic diphosphatase (EC 3.6.1.1), encoded by WP_066515983.1 or WP_066517383.1 or WP_066520245.1 or WP_066520470.1.
- H2O + Inorganic triphosphate → H+ + Phosphate + Diphosphate in the cytosol. Inorganic triphosphatase (EC 3.6.1.25), encoded by WP_066520245.1 or WP_066520470.1.
- ATP + Oxaloacetate → ADP + CO2 + Phosphoenolpyruvate in the cytosol. Phosphoenolpyruvate carboxykinase (EC 4.1.1.49), encoded by WP_037446505.1 or WP_066519394.1.